Organism: Nocardiopsis aegyptia. Proteins placed by automatic annotation (unreviewed entries).

Other members. Genes: efp (HNR10_001205, A0A7Z0EK11)

Pathway: polypeptide chain elongation (protein biosynthesis) in Nocardiopsis aegyptia.
